Vitamin B6 metabolism - Amycolatopsis cynarae
KEGG pathway acyn00750
Organism: Amycolatopsis cynarae (Prokaryotes > Bacteria > Actinomycetota > Amycolatopsis)
The steps and any description are KEGG's general ones. This genome's genes are matched to them by orthology.
Only part of this genome's gene assignments is listed here.
Class: Metabolism > Metabolism of cofactors and vitamins

Reactions
- 2-Oxo-3-hydroxy-4-phosphobutanoate <=> O-Phospho-4-hydroxy-L-threonine. O-Phospho-4-hydroxy-L-threonine + 2-Oxoglutarate <=> 2-Oxo-3-hydroxy-4-phosphobutanoate + L-Glutamate (R05085, EC 2.6.1.52). Catalysed by phosphoserine aminotransferase: serC (ORV05_00370).
- Pyridoxine phosphate => Pyridoxal phosphate. Pyridoxine phosphate + Oxygen <=> Hydrogen peroxide + Pyridoxal phosphate (R00278, EC 1.4.3.5). Catalysed by pyridoxamine 5'-phosphate oxidase: pdxH (ORV05_00415).
- D-Ribose 5-phosphate + D-Glyceraldehyde 3-phosphate + L-Glutamine => Pyridoxal phosphate. D-Ribose 5-phosphate + D-Glyceraldehyde 3-phosphate + L-Glutamine <=> Pyridoxal phosphate + L-Glutamate + 3 H2O + Orthophosphate (R10089, EC 4.3.3.6). Catalysed by pyridoxal 5'-phosphate synthase pdxS subunit: pdxS (ORV05_21065); pyridoxal 5'-phosphate synthase pdxT subunit: pdxT (ORV05_21060).
- O-Phospho-4-hydroxy-L-threonine => 4-Hydroxy-L-threonine. O-Phospho-4-hydroxy-L-threonine + H2O <=> 4-Hydroxy-L-threonine + Orthophosphate (R05086, EC 4.2.3.1). Catalysed by threonine synthase: thrC (ORV05_24165), thrC (ORV05_26505).
- Pyridoxine <=> Pyridoxal. Pyridoxine + Oxygen <=> Pyridoxal + Hydrogen peroxide (R01711, EC 1.4.3.5). Catalysed by pyridoxamine 5'-phosphate oxidase: pdxH.
- Pyridoxamine phosphate => Pyridoxal phosphate. Pyridoxamine phosphate + H2O + Oxygen <=> Pyridoxal phosphate + Ammonia + Hydrogen peroxide (R00277, EC 1.4.3.5). Catalysed by pyridoxamine 5'-phosphate oxidase: pdxH.
- Pyridoxamine <=> Pyridoxal. Pyridoxamine + H2O + Oxygen <=> Pyridoxal + Ammonia + Hydrogen peroxide (R01710, EC 1.4.3.5). Catalysed by pyridoxamine 5'-phosphate oxidase: pdxH.

Modules complete in this genome
- Pyridoxal phosphate biosynthesis, R5P + glyceraldehyde-3P + glutamine => pyridoxal-P (M00916)
